Cholesterol metabolism in Lutzomyia longipalpis

Class: Steroid metabolism. Proteins placed by automatic annotation (unreviewed entries).

Member: adrenodoxin-NADP(+) reductase (EC 1.18.1.6). Genes: LLOJ010507 (A0A1B0GLQ9)
  2 reduced [adrenodoxin] + NADP(+) + H(+) = 2 oxidized [adrenodoxin] + NADPH [RHEA:42312]
